Organism: Mycetocola miduiensis. Proteins placed by automatic annotation (unreviewed entries).

Member: pyridoxal 5'-phosphate synthase (glutamine hydrolyzing) (EC 4.3.3.6). Genes: pdxS (SAMN05216219_2406, A0A1I5CLK0)
  aldehydo-D-ribose 5-phosphate + D-glyceraldehyde 3-phosphate + L-glutamine = pyridoxal 5'-phosphate + L-glutamate + phosphate + 3 H2O + H(+) [RHEA:31507]
Member: pyridoxal 5'-phosphate synthase (glutamine hydrolyzing) (EC 4.3.3.6); glutaminase (EC 3.5.1.2). Genes: pdxT (SAMN05216219_2405, A0A1I5CMJ6)
  aldehydo-D-ribose 5-phosphate + D-glyceraldehyde 3-phosphate + L-glutamine = pyridoxal 5'-phosphate + L-glutamate + phosphate + 3 H2O + H(+) [RHEA:31507]
  L-glutamine + H2O = L-glutamate + NH4(+) [RHEA:15889]

Pathway: pyridoxal 5'-phosphate biosynthesis (cofactor biosynthesis) in Mycetocola miduiensis.
